CTP biosynthesis via de novo pathway in Phreatobacter cathodiphilus

Class: Pyrimidine metabolism. Proteins placed by automatic annotation (unreviewed entries).

Sub-pathway: UDP from UMP (UMPK route)
Step 1 of 1: UMP kinase (EC 2.7.4.22). Genes: pyrH (C6569_07840, A0A2S0NA12)
  UMP + ATP = UDP + ADP [RHEA:24400]

Sub-pathway: CTP from UDP
Step 2 of 2: CTP synthase (glutamine hydrolyzing) (EC 6.3.4.2). Genes: pyrG (C6569_09095, A0A2S0NAN2)
  UTP + L-glutamine + ATP + H2O = CTP + L-glutamate + ADP + phosphate + 2 H(+) [RHEA:26426]
  L-glutamine + H2O = L-glutamate + NH4(+) [RHEA:15889]
  UTP + NH4(+) + ATP = CTP + ADP + phosphate + 2 H(+) [RHEA:16597]
